# Cytoskeleton organisation > microtubular network > microtubule Tubulin heterodimer formation

Organism: Lotus japonicus
Source: MapMan bin assignment (MapMan store resource 543)

Cytoskeleton organisation > microtubular network > microtubule Tubulin heterodimer formation > gamma-Tubulin Ring Complex (gamma-TuRC) (8):
lotjagi5g1v0250000, lotjagi2g1v0461500, lotjagi1g1v0278900, lotjagi1g1v0042300, lotjagi1g1v0351500, lotjagi1g1v0086200, lotjagi1g1v0290100, lotjagi1g1v0545200

Cytoskeleton organisation > microtubular network > microtubule Tubulin heterodimer formation > Augmin gamma-Tubulin Ring Complex recruiting complex (13):
lotjagi1g1v0518700, lotjagi6g1v0201400, lotjagi4g1v0289900, lotjagi1g1v0661100, lotjagi4g1v0315200, lotjagi6g1v0159200, lotjagi6g1v0278300, lotjagi3g1v0194900, lotjagi2g1v0023000, lotjagi5g1v0309500, lotjagi1g1v0618900, lotjagi2g1v0083700, lotjagi6g1v0192800

Cytoskeleton organisation > microtubular network > microtubule Tubulin heterodimer formation > CCT-interacting tubulin folding cofactor (PLP3) (1):
lotjagi2g1v0056100

Identifier: 20.1.2
Parent bin: Cytoskeleton organisation > microtubular network
Child terms with annotated genes: Cytoskeleton organisation > microtubular network > microtubule Tubulin heterodimer formation > gamma-Tubulin Ring Complex (gamma-TuRC) (8); Cytoskeleton organisation > microtubular network > microtubule Tubulin heterodimer formation > Augmin gamma-Tubulin Ring Complex recruiting complex (13); Cytoskeleton organisation > microtubular network > microtubule Tubulin heterodimer formation > CCT-interacting tubulin folding cofactor (PLP3) (1)
